Butanoate metabolism in Streptomyces glauciniger CGMCC 4 1858
Subsystem of EMBL GEMs Streptomyces glauciniger CGMCC 4 1858, a genome-scale metabolic model of Streptomyces glauciniger CGMCC 4 1858. It holds 5 reactions and 5 genes.
The model file names no subsystems; reactions are grouped by the subsystem or pathway that their identifiers have in BiGG, VMH, KEGG or MetaCyc, so a group may be only a fragment of its pathway.

reaction | equation | compartment | EC | gene rule | PMID
4HBCOAH: 4-hydroxybutanoyl-CoA dehydratase | 4-Hydroxybutanoyl-CoA => H2O + Vinylacetyl-CoA | cytosol | - | WP_089226577.1 | -
BTDD_RR: R R  butanediol dehydrogenase | NAD+ + R R 2 3 Butanediol <=> H+ + NADH + R Acetoin | cytosol | 1.1.1.4 | WP_089227928.1 | -
ACTD: Acetoin dehydrogenase | NAD+ + R Acetoin => H+ + NADH + Diacetyl | cytosol | 1.1.1.303 | WP_089226050.1 | -
ACTDa: Acetoin dehydrogenase | NADP+ + R Acetoin => H+ + NADPH + Diacetyl | cytosol | - | WP_089226050.1 | -
HCO3E: HCO3 equilibration reaction | CO2 + H2O <=> H+ + Bicarbonate | cytosol | 4.2.1.1 | WP_089225272.1 or WP_089229130.1 (can also be spontaneous) | -